L-phenylalanine biosynthesis in Actinacidiphila paucisporea

Class: Amino-acid biosynthesis. Proteins placed by automatic annotation (unreviewed entries).

Sub-pathway: phenylpyruvate from prephenate
Step 1 of 1: prephenate dehydratase (EC 4.2.1.51). Genes: SAMN05216499_105272 (A0A1M7CL14), SAMN05216499_10870 (A0A1M7FVI3)
  prephenate + H(+) = 3-phenylpyruvate + CO2 + H2O [RHEA:21648]
